Oxidative phosphorylation in Parendozoicomonas haliclonae

Class: Energy metabolism. Proteins placed by automatic annotation (unreviewed entries).

Member: cytochrome-c oxidase (EC 7.1.1.9). Genes: EHSB41UT_01619 (A0A1X7AID4), ctaD (EHSB41UT_02124, A0A1X7AJ61)
  4 Fe(II)-[cytochrome c] + O2 + 8 H(+)(in) = 4 Fe(III)-[cytochrome c] + 2 H2O + 4 H(+)(out) [RHEA:11436]
Other members. Genes: ccoP2 (EHSB41UT_01622, A0A1X7AHS6)
